Organism: Aspergillus cristatus. Proteins placed by automatic annotation (unreviewed entries).

Sub-pathway: sulfite from sulfate
Step 1 of 3: sulfate adenylyltransferase (EC 2.7.7.4); adenylyl-sulfate kinase (EC 2.7.1.25). Genes: MET3 (SI65_06330, A0A1E3BC01)
  sulfate + ATP + H(+) = adenosine 5'-phosphosulfate + diphosphate [RHEA:18133]
  adenosine 5'-phosphosulfate + ATP = 3'-phosphoadenylyl sulfate + ADP + H(+) [RHEA:24152]
Step 2 of 3: adenylyl-sulfate kinase (EC 2.7.1.25). Genes: SI65_02811 (A0A1E3BM48)
  adenosine 5'-phosphosulfate + ATP = 3'-phosphoadenylyl sulfate + ADP + H(+) [RHEA:24152]

Pathway: hydrogen sulfide biosynthesis (sulfur metabolism) in Aspergillus cristatus.
